Folate biosynthesis - Methylomagnum ishizawai
KEGG pathway misz00790
Organism: Methylomagnum ishizawai (Prokaryotes > Bacteria > other Gammaproteobacteria > Methylomagnum)
Projected from a reference pathway through KEGG orthologs, so not all of it need apply to this organism.
Class: Metabolism > Metabolism of cofactors and vitamins

Tetrahydrofolate biosynthesis, GTP => THF (module M00126, complete in this genome)
(1) GTP => Formamidopyrimidine nucleoside triphosphate. GTP + H2O <=> Formamidopyrimidine nucleoside triphosphate (R00428, EC 3.5.4.16). Catalysed by GTP cyclohydrolase IA: folE2 (MishRS11D_31230).
(2) Formamidopyrimidine nucleoside triphosphate => 2,5-Diaminopyrimidine nucleoside triphosphate. Formamidopyrimidine nucleoside triphosphate + H2O <=> 2,5-Diaminopyrimidine nucleoside triphosphate + Formate (R05046, EC 3.5.4.16). Catalysed by GTP cyclohydrolase IA: folE2.
(3) 2,5-Diaminopyrimidine nucleoside triphosphate <=> 2,5-Diamino-6-(5'-triphosphoryl-3',4'-trihydroxy-2'-oxopentyl)-amino-4-oxopyrimidine (R05048, EC 3.5.4.16). Catalysed by GTP cyclohydrolase IA: folE2.
(4) 2,5-Diamino-6-(5'-triphosphoryl-3',4'-trihydroxy-2'-oxopentyl)-amino-4-oxopyrimidine => 7,8-Dihydroneopterin 3'-triphosphate. 7,8-Dihydroneopterin 3'-triphosphate + H2O <=> 2,5-Diamino-6-(5'-triphosphoryl-3',4'-trihydroxy-2'-oxopentyl)-amino-4-oxopyrimidine (R04639, EC 3.5.4.16). Catalysed by GTP cyclohydrolase IA: folE2.
(5) 7,8-Dihydroneopterin 3'-triphosphate => Dihydroneopterin phosphate. Reaction R04638. No gene is listed for this step.
(6) Dihydroneopterin phosphate => 7,8-Dihydroneopterin. Reaction R04621. No gene is listed for this step.
- Alternative to steps 5-6: 7,8-Dihydroneopterin 3'-triphosphate => 7,8-Dihydroneopterin. 7,8-Dihydroneopterin 3'-triphosphate + 3 H2O <=> 7,8-Dihydroneopterin + 3 Orthophosphate (R04620, EC 3.1.3.1). Catalysed by alkaline phosphatase: MishRS11D_41480; alkaline phosphatase D: eddA (MishRS11D_06170).
(7) 7,8-Dihydroneopterin => 6-(Hydroxymethyl)-7,8-dihydropterin. 7,8-Dihydroneopterin <=> Glycolaldehyde + 6-(Hydroxymethyl)-7,8-dihydropterin (R03504, EC 4.1.2.25). Catalysed by 7,8-dihydroneopterin aldolase/epimerase/oxygenase: folB (MishRS11D_37700).
(8) 6-(Hydroxymethyl)-7,8-dihydropterin => 6-Hydroxymethyl-7,8-dihydropterin diphosphate. ATP + 6-(Hydroxymethyl)-7,8-dihydropterin <=> AMP + 6-Hydroxymethyl-7,8-dihydropterin diphosphate (R03503, EC 2.7.6.3). Catalysed by 2-amino-4-hydroxy-6-hydroxymethyldihydropteridine diphosphokinase: folK-2 (MishRS11D_37710), MishRS11D_41040.
(9) From the product of step 7: 6-(Hydroxymethyl)-7,8-dihydropterin => Dihydropteroate. 6-(Hydroxymethyl)-7,8-dihydropterin + 4-Aminobenzoate <=> Dihydropteroate + H2O (R03066, EC 2.5.1.15). Catalysed by dihydropteroate synthase: MishRS11D_38500.
(10) From the product of step 8: 6-Hydroxymethyl-7,8-dihydropterin diphosphate => Dihydropteroate. 6-Hydroxymethyl-7,8-dihydropterin diphosphate + 4-Aminobenzoate <=> Diphosphate + Dihydropteroate (R03067, EC 2.5.1.15). Catalysed by dihydropteroate synthase: MishRS11D_38500.
(11) Dihydropteroate => Dihydrofolate. ATP + Dihydropteroate + L-Glutamate <=> ADP + Orthophosphate + Dihydrofolate (R02237, EC 6.3.2.12, 6.3.2.17). Catalysed by dihydrofolate synthase / folylpolyglutamate synthase: folC (MishRS11D_24000).
(12) Dihydrofolate <=> Tetrahydrofolate. Tetrahydrofolate + NAD+ <=> Dihydrofolate + NADH + H+ (R00936, EC 1.5.1.3). Catalysed by dihydrofolate reductase: folA (MishRS11D_06650). Alternatively: Tetrahydrofolate + NADP+ <=> Dihydrofolate + NADPH + H+ (R00939, EC 1.5.1.3). Catalysed by dihydrofolate reductase: folA.

PreQ1 biosynthesis, GTP => 7-Aminomethyl-7-deazaguanine (module M00988, complete in this genome)
(1) GTP => Formamidopyrimidine nucleoside triphosphate. Reaction R00428 (folE2), as in step 1 of module M00126.
(2) Formamidopyrimidine nucleoside triphosphate => 2,5-Diaminopyrimidine nucleoside triphosphate. Reaction R05046 (folE2), as in step 2 of module M00126.
(3) 2,5-Diaminopyrimidine nucleoside triphosphate => 2,5-Diamino-6-(5'-triphosphoryl-3',4'-trihydroxy-2'-oxopentyl)-amino-4-oxopyrimidine. Reaction R05048 (folE2), as in step 3 of module M00126.
(4) 2,5-Diamino-6-(5'-triphosphoryl-3',4'-trihydroxy-2'-oxopentyl)-amino-4-oxopyrimidine => 7,8-Dihydroneopterin 3'-triphosphate. Reaction R04639 (folE2), as in step 4 of module M00126.
(5) 7,8-Dihydroneopterin 3'-triphosphate => 6-Carboxy-5,6,7,8-tetrahydropterin. 7,8-Dihydroneopterin 3'-triphosphate + H2O <=> 6-Carboxy-5,6,7,8-tetrahydropterin + Acetaldehyde + Triphosphate (R09959, EC 4.1.2.50). Catalysed by 6-pyruvoyltetrahydropterin/6-carboxytetrahydropterin synthase: queD (MishRS11D_33030).
(6) 6-Carboxy-5,6,7,8-tetrahydropterin => 7-Carboxy-7-carbaguanine. 6-Carboxy-5,6,7,8-tetrahydropterin <=> 7-Carboxy-7-carbaguanine + Ammonia (R10002, EC 4.3.99.3). Catalysed by 7-carboxy-7-deazaguanine synthase: queE (MishRS11D_08970).
(7) 7-Carboxy-7-carbaguanine => 7-Cyano-7-carbaguanine. 2 ATP + Ammonia + 7-Carboxy-7-carbaguanine <=> 2 AMP + 2 Diphosphate + 7-Cyano-7-carbaguanine (R09978, EC 6.3.4.20). Catalysed by 7-cyano-7-deazaguanine synthase: queC (MishRS11D_08980).
(8) 7-Cyano-7-carbaguanine => 7-Aminomethyl-7-carbaguanine. 7-Aminomethyl-7-carbaguanine + 2 NADP+ <=> 7-Cyano-7-carbaguanine + 2 NADPH + 2 H+ (R07605, EC 1.7.1.13). Catalysed by 7-cyano-7-deazaguanine reductase: queF (MishRS11D_02110).

Molybdenum cofactor biosynthesis, GTP => molybdenum cofactor (module M00880, complete in this genome)
(1) GTP => (8S)-3',8-Cyclo-7,8-dihydroguanosine 5'-triphosphate. GTP + S-Adenosyl-L-methionine + Reduced acceptor <=> (8S)-3',8-Cyclo-7,8-dihydroguanosine 5'-triphosphate + 5'-Deoxyadenosine + L-Methionine + Acceptor (R09394, EC 4.1.99.22). Catalysed by GTP 3',8-cyclase: moaA (MishRS11D_22710).
(2) (8S)-3',8-Cyclo-7,8-dihydroguanosine 5'-triphosphate => Precursor Z. (8S)-3',8-Cyclo-7,8-dihydroguanosine 5'-triphosphate + H2O <=> Precursor Z + Diphosphate (R11372, EC 4.6.1.17). Catalysed by cyclic pyranopterin monophosphate synthase: moaC (MishRS11D_06670).
(3) Precursor Z => Molybdopterin. Precursor Z + 2 Thiocarboxy-[sulfur-carrier protein] <=> Molybdopterin + 2 Sulfur-carrier protein (R09395, EC 2.8.1.12). Catalysed by molybdopterin synthase catalytic subunit: MishRS11D_40230.
(4) Molybdopterin => Adenylated molybdopterin. ATP + Molybdopterin <=> Diphosphate + Adenylated molybdopterin (R09726, EC 2.7.7.75). Catalysed by molybdopterin adenylyltransferase: MishRS11D_23410.
(5) Adenylated molybdopterin => Molybdoenzyme molybdenum cofactor. Adenylated molybdopterin + Molybdate <=> Molybdoenzyme molybdenum cofactor + AMP + H2O (R09735, EC 2.10.1.1). Catalysed by molybdopterin molybdotransferase: MishRS11D_34460.

Further reactions
- GTP => 2,5-Diamino-6-(5-phospho-D-ribosylamino)pyrimidin-4(3H)-one. GTP + 4 H2O <=> Formate + 2,5-Diamino-6-(5-phospho-D-ribosylamino)pyrimidin-4(3H)-one + 2 Orthophosphate (R00425, EC 3.5.4.25). Catalysed by 3,4-dihydroxy 2-butanone 4-phosphate synthase / GTP cyclohydrolase II: ribA (MishRS11D_01020), ribB (MishRS11D_25800).
- 7,8-Dihydroneopterin 3'-triphosphate => 6-Pyruvoyltetrahydropterin. 7,8-Dihydroneopterin 3'-triphosphate <=> 6-Pyruvoyltetrahydropterin + Triphosphate (R04286, EC 4.2.3.12). Catalysed by 6-pyruvoyltetrahydropterin/6-carboxytetrahydropterin synthase: queD.
- 7,8-Dihydroneopterin => 7,8-Dihydroxanthopterin. 7,8-Dihydroneopterin + Oxygen <=> 7,8-Dihydroxanthopterin + Formate + Glycolaldehyde (R11037, EC 1.13.11.81). Catalysed by 7,8-dihydroneopterin aldolase/epimerase/oxygenase: folB.
- 7,8-Dihydroneopterin <=> 7,8-Dihydromonapterin (R11073, EC 5.1.99.8). Catalysed by 7,8-dihydroneopterin aldolase/epimerase/oxygenase: folB.
- Dihydrofolate <=> Folate. Dihydrofolate + NAD+ <=> Folate + NADH + H+ (R02235, EC 1.5.1.3). Catalysed by dihydrofolate reductase: folA.
- Folate => Tetrahydrofolate. Tetrahydrofolate + 2 NAD+ <=> Folate + 2 NADH + 2 H+ (R00937, EC 1.5.1.3). Catalysed by dihydrofolate reductase: folA.
- Tetrahydrofolate <=> THF-L-glutamate. ATP + Tetrahydrofolate + L-Glutamate <=> ADP + Orthophosphate + THF-L-glutamate (R00942, EC 6.3.2.17). Catalysed by dihydrofolate synthase / folylpolyglutamate synthase: folC.
- Folate => Tetrahydrofolate. Tetrahydrofolate + 2 NADP+ <=> Folate + 2 NADPH + 2 H+ (R00940, EC 1.5.1.3). Catalysed by dihydrofolate reductase: folA.
- Dihydrofolate <=> Folate. Dihydrofolate + NADP+ <=> Folate + NADPH + H+ (R02236, EC 1.5.1.3). Catalysed by dihydrofolate reductase: folA.
- 4a-Hydroxytetrahydrobiopterin => Dihydrobiopterin. 4a-Hydroxytetrahydrobiopterin <=> Dihydrobiopterin + H2O (R04734, EC 4.2.1.96). Catalysed by 4a-hydroxytetrahydrobiopterin dehydratase: MishRS11D_37160.
- 7,8-Dihydrobiopterin => Tetrahydrobiopterin. Tetrahydrobiopterin + NADP+ <=> 7,8-Dihydrobiopterin + NADPH + H+ (R11765, EC 1.5.1.3). Catalysed by dihydrofolate reductase: folA.
- Molybdoenzyme molybdenum cofactor => Guanylyl molybdenum cofactor. Molybdoenzyme molybdenum cofactor + GTP <=> Guanylyl molybdenum cofactor + Diphosphate (R11581, EC 2.7.7.77). Catalysed by molybdenum cofactor guanylyltransferase: mobA (MishRS11D_23730).
- Molybdoenzyme molybdenum cofactor => Cytidylyl molybdenum cofactor. Molybdoenzyme molybdenum cofactor + CTP <=> Cytidylyl molybdenum cofactor + Diphosphate (R11582, EC 2.7.7.76). Catalysed by molybdenum cofactor cytidylyltransferase: MishRS11D_15360.
- Chorismate => 4-Amino-4-deoxychorismate. Chorismate + L-Glutamine <=> 4-Amino-4-deoxychorismate + L-Glutamate (R01716, EC 2.6.1.85). Catalysed by para-aminobenzoate synthetase component I: MishRS11D_40200.
- 4-Amino-4-deoxychorismate => 4-Aminobenzoate. 4-Amino-4-deoxychorismate <=> 4-Aminobenzoate + Pyruvate (R05553, EC 4.1.3.38). Catalysed by 4-amino-4-deoxychorismate lyase: pabC (MishRS11D_17530).
- 5,6,7,8-Tetrahydromethanopterin => Tetrahydrosarcinapterin. ATP + 5,6,7,8-Tetrahydromethanopterin + L-Glutamate <=> ADP + Orthophosphate + Tetrahydrosarcinapterin (R09594, EC 6.3.2.33). Catalysed by tetrahydromethanopterin:alpha-L-glutamate ligase: MishRS11D_40140.
- 5-Phospho-alpha-D-ribose 1-diphosphate + 4-Hydroxybenzoate => 4-(beta-D-Ribofuranosyl)phenol 5'-phosphate. 5-Phospho-alpha-D-ribose 1-diphosphate + 4-Hydroxybenzoate <=> 4-(beta-D-Ribofuranosyl)phenol 5'-phosphate + CO2 + Diphosphate (R11102, EC 2.4.2.54). Catalysed by beta-ribofuranosylaminobenzene 5'-phosphate synthase: MishRS11D_40040.
- THF-polyglutamate <=> THF-polyglutamate. ATP + THF-polyglutamate(n) + L-Glutamate <=> ADP + Orthophosphate + THF-polyglutamate(n+1) (R04241, EC 6.3.2.17). Catalysed by dihydrofolate synthase / folylpolyglutamate synthase: folC.

Modules complete in this genome
- Tetrahydrofolate biosynthesis, GTP => THF (M00126)
- Molybdenum cofactor biosynthesis, GTP => molybdenum cofactor (M00880)
- PreQ1 biosynthesis, GTP => 7-Aminomethyl-7-deazaguanine (M00988)
